UMP biosynthesis via salvage pathway in Agromyces fucosus

Class: Pyrimidine metabolism. Proteins placed by automatic annotation (unreviewed entries).

Sub-pathway: UMP from uracil
Step 1 of 1: uracil phosphoribosyltransferase (EC 2.4.2.9). Genes: upp (ESP57_08990, A0A4Q2JQP9)
  UMP + diphosphate = 5-phospho-alpha-D-ribose 1-diphosphate + uracil [RHEA:13017]
